Organism: Ignatzschineria indica. Proteins placed by automatic annotation (unreviewed entries).

Member: UDP-glucose 4-epimerase (EC 5.1.3.2). Genes: galE (DC082_03280, A0A2U2AMX9)
  UDP-alpha-D-glucose = UDP-alpha-D-galactose [RHEA:22168]

Pathway: galactose metabolism (carbohydrate metabolism) in Ignatzschineria indica.
